Propanoate degradation in Pseudoalteromonas tunicata D2

Class: Organic acid metabolism. Proteins placed by automatic annotation (unreviewed entries).

Member: aconitate hydratase (EC 4.2.1.3); 2-methylisocitrate dehydratase (EC 4.2.1.99). Genes: PTD2_06289 (A4C7R3)
  citrate = D-threo-isocitrate [RHEA:10336]
  (2S,3R)-3-hydroxybutane-1,2,3-tricarboxylate = 2-methyl-cis-aconitate + H2O [RHEA:17941]
Member: methylisocitrate lyase (EC 4.1.3.30). Genes: prpB (PTD2_20512, A4CA28)
  (2S,3R)-3-hydroxybutane-1,2,3-tricarboxylate = pyruvate + succinate [RHEA:16809]
